Organism: Chroococcidiopsis thermalis PCC 7203, genome GCF_000317125.1 (Cyanobacteriota); 7 of 8 orthologous groups of one pathway present.

- UbiE, Ubiquinone/menaquinone biosynthesis C-methylase UbiE/MenG (COG2226): CHRO_RS00440 (WP_015152199.1, 210 aa), CHRO_RS02510 (WP_015152602.1, 225 aa), CHRO_RS03185 (WP_015152740.1, 205 aa), CHRO_RS03480 (WP_015152801.1, 275 aa), CHRO_RS03705 (WP_015152844.1, 261 aa), CHRO_RS05890 (WP_015153270.1, 253 aa), CHRO_RS06105 (WP_015153314.1, 382 aa), CHRO_RS06670 (WP_015153426.1, 290 aa), CHRO_RS06800 (WP_015153453.1, 267 aa), CHRO_RS07720 (WP_015153644.1, 261 aa), CHRO_RS08690 (WP_015153829.1, 230 aa), CHRO_RS09505 (WP_015153986.1, 286 aa), CHRO_RS10405 (WP_015154167.1, 322 aa), CHRO_RS10960 (WP_015154271.1, 258 aa), CHRO_RS11650 (WP_015154412.1, 266 aa), CHRO_RS13990 (WP_041462479.1, 267 aa), CHRO_RS14225 (WP_015154918.1, 210 aa), CHRO_RS14245 (WP_015154922.1, 268 aa), CHRO_RS17270 (WP_219335941.1, 382 aa), CHRO_RS17575 (WP_015155584.1, 292 aa), CHRO_RS18250 (WP_015155712.1, 252 aa), CHRO_RS19495 (WP_015155940.1, 266 aa), CHRO_RS22685 (WP_015156567.1, 277 aa), CHRO_RS23000 (WP_015156629.1, 214 aa), CHRO_RS23135 (WP_015156651.1, 351 aa), CHRO_RS23515 (WP_015156727.1, 291 aa), CHRO_RS23570 (WP_015156738.1, 254 aa), CHRO_RS23810 (WP_015156786.1, 226 aa), CHRO_RS27420 (WP_015157482.1, 307 aa), CHRO_RS27830 (WP_015162957.1, 222 aa), CHRO_RS27845 (WP_015162960.1, 210 aa), CHRO_RS27895 (WP_015162970.1, 228 aa), CHRO_RS29330 (WP_015152258.1, 245 aa), CHRO_RS29955 (WP_015156548.1, 213 aa), CHRO_RS29960 (WP_015156549.1, 308 aa), CHRO_RS29965 (WP_015156552.1, 199 aa), CHRO_RS33375 (WP_015154602.1, 1683 aa)
- CypX, Cytochrome P450 (COG2124; EC 1.14.14.46): CHRO_RS02315 (WP_015152563.1, 447 aa), CHRO_RS04230 (WP_015152944.1, 448 aa), CHRO_RS05315 (WP_015153157.1, 474 aa), CHRO_RS06150 (WP_015153322.1, 473 aa), CHRO_RS12050 (WP_041463068.1, 446 aa), CHRO_RS18910 (WP_015155834.1, 430 aa), CHRO_RS28495 (WP_015163087.1, 448 aa), CHRO_RS34445 (WP_281168659.1, 238 aa), CHRO_RS34450 (WP_051033252.1, 215 aa)
- BioF, 7-keto-8-aminopelargonate synthetase (COG0156; EC 2.3.1.47): CHRO_RS14315 (WP_015154936.1, 396 aa), CHRO_RS15525 (WP_015155179.1, 394 aa), CHRO_RS26170 (WP_015157246.1, 426 aa)
- BioA, Adenosylmethionine-8-amino-7-oxononanoate aminotransferase (COG0161; EC 2.6.1.62): CHRO_RS11930 (WP_015154468.1, 426 aa), CHRO_RS13640 (WP_015154794.1, 444 aa)
- BioD, Dethiobiotin synthetase (COG0132; EC 6.3.3.3): CHRO_RS02515 (WP_015152603.1, 230 aa)
- BioB, Biotin synthase (COG0502; EC 2.8.1.6): CHRO_RS11925 (WP_245570542.1, 376 aa)
- BirA2, Biotin-protein ligase (COG0340; EC 6.3.4.15): CHRO_RS04850 (WP_199197641.1, 273 aa)
Not found in this genome: BioW (COG1424)

Pathway or system: Biotin biosynthesis.
